Valine, leucine and isoleucine biosynthesis in Lelliottia amnigena
Subsystem of Lelliottia_amnigena_S31_bc31__testmultiplegenomes_RAST_fbamodel_SEED_model (TheMEMOLab/SalmonMicrobialGenomeAtlas_SMGA), a genome-scale metabolic model of Lelliottia amnigena. It holds 11 reactions and 33 genes.
The model file names no subsystems; reactions are grouped by the subsystem or pathway that their identifiers have in BiGG, VMH, KEGG or MetaCyc, so a group may be only a fragment of its pathway.

reaction | equation | compartment | EC | gene rule | PMID
2 3 Dihydroxy 3 methylpentanoate NADP plus oxidoreductase isomerizing | NADP + 2,3-Dihydroxy-3-methylvalerate ⇌ NADPH + H+ + (R)-3-Hydroxy-3-methyl-2-oxopentanoate | cytosol_0 | 1.1.1.86 | Lelliottia_amnigena_S31_bc31__testmultiplegenomes.RAST.CDS.2450 or Lelliottia_amnigena_S31_bc31__testmultiplegenomes.RAST.CDS.2451 | -
L-Valine:pyruvate aminotransferase | Pyruvate + L-Valine ⇌ L-Alanine + 3-Methyl-2-oxobutanoate | cytosol_0 | 2.6.1.66 | Lelliottia_amnigena_S31_bc31__testmultiplegenomes.RAST.CDS.1854 | -
acetyl CoA 3 methyl 2 oxobutanoate C acetyltransferase thioester hydrolysing carboxymethyl forming | H2O + Acetyl-CoA + 3-Methyl-2-oxobutanoate → CoA + H+ + 2-Isopropylmalate | cytosol_0 | 2.3.3.13, 4.1.3.12 | Lelliottia_amnigena_S31_bc31__testmultiplegenomes.RAST.CDS.1002 or Lelliottia_amnigena_S31_bc31__testmultiplegenomes.RAST.CDS.3800 or Lelliottia_amnigena_S31_bc31__testmultiplegenomes.RAST.CDS.3802 or Lelliottia_amnigena_S31_bc31__testmultiplegenomes.RAST.CDS.1003 or Lelliottia_amnigena_S31_bc31__testmultiplegenomes.RAST.CDS.3804 or Lelliottia_amnigena_S31_bc31__testmultiplegenomes.RAST.CDS.3803 | -
2-Isopropylmalate hydro-lyase | 2-Isopropylmalate ⇌ H2O + 2-Isopropylmaleate | cytosol_0 | 4.2.1.33 | Lelliottia_amnigena_S31_bc31__testmultiplegenomes.RAST.CDS.1007 or ((Lelliottia_amnigena_S31_bc31__testmultiplegenomes.RAST.CDS.1005 or Lelliottia_amnigena_S31_bc31__testmultiplegenomes.RAST.CDS.1006) and Lelliottia_amnigena_S31_bc31__testmultiplegenomes.RAST.CDS.1007) or (Lelliottia_amnigena_S31_bc31__testmultiplegenomes.RAST.CDS.1006 or Lelliottia_amnigena_S31_bc31__testmultiplegenomes.RAST.CDS.1005) | -
3-Isopropylmalate hydro-lyase | 3-Isopropylmalate ⇌ H2O + 2-Isopropylmaleate | cytosol_0 | 4.2.1.33 | Lelliottia_amnigena_S31_bc31__testmultiplegenomes.RAST.CDS.1007 or (Lelliottia_amnigena_S31_bc31__testmultiplegenomes.RAST.CDS.1007 and (Lelliottia_amnigena_S31_bc31__testmultiplegenomes.RAST.CDS.1005 or Lelliottia_amnigena_S31_bc31__testmultiplegenomes.RAST.CDS.1006)) or (Lelliottia_amnigena_S31_bc31__testmultiplegenomes.RAST.CDS.1006 or Lelliottia_amnigena_S31_bc31__testmultiplegenomes.RAST.CDS.1005) | -
3-Isopropylmalate:NAD+ oxidoreductase | NAD + 3-Isopropylmalate ⇌ NADH + H+ + 2-isopropyl-3-oxosuccinate | cytosol_0 | 1.1.1.85 | Lelliottia_amnigena_S31_bc31__testmultiplegenomes.RAST.CDS.1004 | -
2-Oxo-4-methyl-3-carboxypentanoate decarboxylation | H+ + 2-isopropyl-3-oxosuccinate → CO2 + 4MOP | cytosol_0 | - | unknown gene | -
2 3 Dihydroxy 3 methylpentanoate hydro lyase | 2,3-Dihydroxy-3-methylvalerate → H2O + 3MOP | cytosol_0 | 4.2.1.9 | Lelliottia_amnigena_S31_bc31__testmultiplegenomes.RAST.CDS.4466 or Lelliottia_amnigena_S31_bc31__testmultiplegenomes.RAST.CDS.4464 or Lelliottia_amnigena_S31_bc31__testmultiplegenomes.RAST.CDS.4465 or Lelliottia_amnigena_S31_bc31__testmultiplegenomes.RAST.CDS.2447 | -
2R 3S 3 methylmalate NAD plus oxidoreductase | NADH + CO2 + 2-Oxobutyrate ⇌ NAD + D-erythro-3-Methylmalate | cytosol_0 | 1.1.1.85 | Lelliottia_amnigena_S31_bc31__testmultiplegenomes.RAST.CDS.1004 | -
2 3 Dihydroxy 3 methylbutanoate NADP plus oxidoreductase isomerizing | NADP + 2,3-Dihydroxy-isovalerate ⇌ NADPH + H+ + 2-Oxo-3-hydroxyisovalerate | cytosol_0 | 1.1.1.86 | Lelliottia_amnigena_S31_bc31__testmultiplegenomes.RAST.CDS.2450 or Lelliottia_amnigena_S31_bc31__testmultiplegenomes.RAST.CDS.2451 | -
pyruvate 2 oxobutanoate acetaldehydetransferase decarboxylating | Pyruvate + H+ + 2-Oxobutyrate → CO2 + 2-Aceto-2-hydroxybutanoate | cytosol_0 | 2.2.1.6 | Lelliottia_amnigena_S31_bc31__testmultiplegenomes.RAST.CDS.4917 or (Lelliottia_amnigena_S31_bc31__testmultiplegenomes.RAST.CDS.997 or Lelliottia_amnigena_S31_bc31__testmultiplegenomes.RAST.CDS.995 or Lelliottia_amnigena_S31_bc31__testmultiplegenomes.RAST.CDS.4461 or Lelliottia_amnigena_S31_bc31__testmultiplegenomes.RAST.CDS.999 or Lelliottia_amnigena_S31_bc31__testmultiplegenomes.RAST.CDS.2442 or Lelliottia_amnigena_S31_bc31__testmultiplegenomes.RAST.CDS.2107 or Lelliottia_amnigena_S31_bc31__testmultiplegenomes.RAST.CDS.996 or Lelliottia_amnigena_S31_bc31__testmultiplegenomes.RAST.CDS.2441 or Lelliottia_amnigena_S31_bc31__testmultiplegenomes.RAST.CDS.4459 or Lelliottia_amnigena_S31_bc31__testmultiplegenomes.RAST.CDS.4460 or Lelliottia_amnigena_S31_bc31__testmultiplegenomes.RAST.CDS.998) or (Lelliottia_amnigena_S31_bc31__testmultiplegenomes.RAST.CDS.993 or Lelliottia_amnigena_S31_bc31__testmultiplegenomes.RAST.CDS.2443 or Lelliottia_amnigena_S31_bc31__testmultiplegenomes.RAST.CDS.2106 or Lelliottia_amnigena_S31_bc31__testmultiplegenomes.RAST.CDS.994) | -

Genes: Lelliottia_amnigena_S31_bc31__testmultiplegenomes.RAST.CDS.1002, Lelliottia_amnigena_S31_bc31__testmultiplegenomes.RAST.CDS.3800, Lelliottia_amnigena_S31_bc31__testmultiplegenomes.RAST.CDS.3802, Lelliottia_amnigena_S31_bc31__testmultiplegenomes.RAST.CDS.1003, Lelliottia_amnigena_S31_bc31__testmultiplegenomes.RAST.CDS.3804, Lelliottia_amnigena_S31_bc31__testmultiplegenomes.RAST.CDS.3803, Lelliottia_amnigena_S31_bc31__testmultiplegenomes.RAST.CDS.2450, Lelliottia_amnigena_S31_bc31__testmultiplegenomes.RAST.CDS.2451, Lelliottia_amnigena_S31_bc31__testmultiplegenomes.RAST.CDS.1854, Lelliottia_amnigena_S31_bc31__testmultiplegenomes.RAST.CDS.1007, Lelliottia_amnigena_S31_bc31__testmultiplegenomes.RAST.CDS.1005, Lelliottia_amnigena_S31_bc31__testmultiplegenomes.RAST.CDS.1006, Lelliottia_amnigena_S31_bc31__testmultiplegenomes.RAST.CDS.1004, Lelliottia_amnigena_S31_bc31__testmultiplegenomes.RAST.CDS.4466, Lelliottia_amnigena_S31_bc31__testmultiplegenomes.RAST.CDS.4464, Lelliottia_amnigena_S31_bc31__testmultiplegenomes.RAST.CDS.4465, Lelliottia_amnigena_S31_bc31__testmultiplegenomes.RAST.CDS.2447, Lelliottia_amnigena_S31_bc31__testmultiplegenomes.RAST.CDS.4917, Lelliottia_amnigena_S31_bc31__testmultiplegenomes.RAST.CDS.997, Lelliottia_amnigena_S31_bc31__testmultiplegenomes.RAST.CDS.995, Lelliottia_amnigena_S31_bc31__testmultiplegenomes.RAST.CDS.4461, Lelliottia_amnigena_S31_bc31__testmultiplegenomes.RAST.CDS.999, Lelliottia_amnigena_S31_bc31__testmultiplegenomes.RAST.CDS.2442, Lelliottia_amnigena_S31_bc31__testmultiplegenomes.RAST.CDS.2107, Lelliottia_amnigena_S31_bc31__testmultiplegenomes.RAST.CDS.996, Lelliottia_amnigena_S31_bc31__testmultiplegenomes.RAST.CDS.2441, Lelliottia_amnigena_S31_bc31__testmultiplegenomes.RAST.CDS.4459, Lelliottia_amnigena_S31_bc31__testmultiplegenomes.RAST.CDS.4460, Lelliottia_amnigena_S31_bc31__testmultiplegenomes.RAST.CDS.998, Lelliottia_amnigena_S31_bc31__testmultiplegenomes.RAST.CDS.993, Lelliottia_amnigena_S31_bc31__testmultiplegenomes.RAST.CDS.2443, Lelliottia_amnigena_S31_bc31__testmultiplegenomes.RAST.CDS.2106, Lelliottia_amnigena_S31_bc31__testmultiplegenomes.RAST.CDS.994